Organism: Streptomyces phyllanthi. Proteins placed by automatic annotation (unreviewed entries).

Sub-pathway: phosphatidylethanolamine from CDP-diacylglycerol
Step 2 of 2: phosphatidylserine decarboxylase (EC 4.1.1.65). Genes: psd (FNH04_29840, A0A5N8W8Y5)
  a 1,2-diacyl-sn-glycero-3-phospho-L-serine + H(+) = a 1,2-diacyl-sn-glycero-3-phosphoethanolamine + CO2 [RHEA:20828]

Pathway: phosphatidylethanolamine biosynthesis (phospholipid metabolism) in Streptomyces phyllanthi.
